Organism: Tarenaya hassleriana
Source: MapMan bin assignment (PLAZA 5.0)

Polypeptide (4):
THA.LOC104812783, THA.LOC104810586, THA.LOC104803152, THA.LOC104810587

Receptor (2):
THA.LOC104801837 THA.LOC104818278

MapMan bin: Phytohormone action > signalling peptides > NCRP (non-cysteine-rich-peptide) category > TDL-peptide activity
Identifier: 11.10.1.7
Parent bin: Phytohormone action > signalling peptides > NCRP (non-cysteine-rich-peptide) category
Child terms with annotated genes: Phytohormone action > signalling peptides > NCRP (non-cysteine-rich-peptide) category > TDL-peptide activity > TDL-precursor polypeptide (4); Phytohormone action > signalling peptides > NCRP (non-cysteine-rich-peptide) category > TDL-peptide activity > TDL-peptide receptor (EMS1/MSP1) (2)
